# Porphyrin metabolism - Bartonella harrusi
KEGG pathway bhar00860
Organism: Bartonella harrusi (Prokaryotes > Bacteria > Alphaproteobacteria > Bartonella)
The steps and any description are KEGG's general ones. This genome's genes are matched to them by orthology.
Only part of this genome's gene assignments is listed here.
Class: Metabolism > Metabolism of cofactors and vitamins

Reactions:
- Hydrogenobyrinate a,c diamide => Cob(II)yrinate a,c diamide. Hydrogenobyrinate a,c diamide + Cobalt ion + ATP + H2O <=> Cob(II)yrinate a,c diamide + Orthophosphate + ADP + H+ (R05227, EC 6.6.1.2). Catalysed by cobaltochelatase CobS: cobS (NMK50_09400).
- L-Glutamate => L-Glutamyl-tRNA(Glu). tRNA(Glu) + L-Glutamate + ATP <=> L-Glutamyl-tRNA(Glu) + Diphosphate + AMP (R05578, EC 6.1.1.17). Catalysed by glutamyl-tRNA synthetase: gltX (NMK50_02220), gltX (NMK50_02260).
- Dimethylbenzimidazole => N1-(5-Phospho-alpha-D-ribosyl)-5,6-dimethylbenzimidazole. Nicotinate D-ribonucleotide + Dimethylbenzimidazole <=> Nicotinate + N1-(5-Phospho-alpha-D-ribosyl)-5,6-dimethylbenzimidazole + H+ (R04148, EC 2.4.2.21). Catalysed by nicotinate-nucleotide--dimethylbenzimidazole phosphoribosyltransferase: cobT (NMK50_04725).
- Heme => Heme O. Heme + H2O + trans,trans-Farnesyl diphosphate <=> Heme O + Diphosphate (R07411, EC 2.5.1.141). Catalysed by heme o synthase: cyoE (NMK50_05775).
